Pathway: Cell cycle - Caulobacter - Ehrlichia muris
KEGG pathway emr04112
Organism: Ehrlichia muris (Prokaryotes > Bacteria > Alphaproteobacteria > Ehrlichia)
The steps and any description are KEGG's general ones. This genome's genes are matched to them by orthology.
Class: Cellular Processes > Cell growth and death

Cell cycle progression of Caulobacter crescentus is implemented by an elaborate transcriptional regulatory network. During the life cycle, Caulobacter divides asymmetrically producing two distinct cell types with specialized development programs. The sessile stalked cell immediately initiates a new round of division cycle, whereas the motile swarmer cell remains in the G1 phase for a defined interval before differentiating into the stalked cell and entering into the S phase. The division process is centered around three master regulator proteins, DnaA, GcrA, and CtrA. DnaA and GcrA together drive the synthesis of proteins needed to complete DNA replication. CtrA controls the transcription of a diverse group of genes, which are required for essential morphological, metabolic, and cell cycle events.

[Interactions and regulation (reference wiring, genes placed by orthology)]
EMUR_01075 [pleC] activates EMUR_01560 [pleD] by phosphorylation.
EMUR_01395 [dnaA] induces expression of EMUR_03000 [dnaB].
The complex of clpP + clpX inhibits EMUR_04150 [ctrA].
EMUR_04150 [ctrA] induces expression of EMUR_03505 [ftsQ], EMUR_04680 [ftsZ], EMUR_04445 [ftsA] and EMUR_01560 [pleD].

[Genes]
EMUR_01020: peptidase [K01338; EC 3.4.21.53]
clpP (EMUR_01010): ATP-dependent Clp protease proteolytic subunit [K01358; EC 3.4.21.92]
EMUR_01395: chromosomal replication initiation protein [K02313]
EMUR_03000: DNA helicase [K02314; EC 5.6.2.3]
EMUR_01560: response regulator PleD [K02488; EC 2.7.7.65]
EMUR_04680: cell division protein FtsZ [K03531]
clpX (EMUR_01015): ATP-dependent protease [K03544]
EMUR_03505: cell division protein FtsQ [K03589]
EMUR_04445: cell division protein FtsA [K03590]
EMUR_01075: histidine kinase [K07716; EC 2.7.13.3]
EMUR_04370: metalloprotease [K11749; EC 3.4.24.-]
EMUR_04150: transcriptional activator protein [K13584]
